Threonine biosynthesis in Solibaculum mannosilyticum 12CBH8

Genome GCF_015140235.1 (Clostridia); 2 of 3 orthologous groups present.

- ThrB, Homoserine kinase (COG0083; EC 2.7.1.39): C12CBH8_RS06800 (WP_215532837.1, 304 aa)
- ThrC, Threonine synthase (COG0498; EC 4.2.3.1): C12CBH8_RS08915 (WP_215533047.1, 501 aa)
Not found in this genome: SrkA (COG2334)
